Organism: Streptomyces showdoensis. Proteins placed by automatic annotation (unreviewed entries).

Other members. Genes: VO63_22215 (A0A2P2GJP5)

Pathway: methylamine degradation (one-carbon metabolism) in Streptomyces showdoensis.
